Carnitine metabolism in Roseovarius spongiae

Class: Amine and polyamine metabolism. Proteins placed by automatic annotation (unreviewed entries).

Member: carnitine 3-dehydrogenase (EC 1.1.1.108). Genes: D6850_00490 (A0A3A8AWH6)
  carnitine + NAD(+) = 3-dehydrocarnitine + NADH + H(+) [RHEA:19265]
